Organism: Brassica rapa
Source: PlantRegMap (part 1 of 2)

Genes with the motif in their promoter (2375):
LOC103249160, LOC103827526, LOC103827555, LOC103827569, LOC103827574, LOC103827600, LOC103827616, LOC103827626, LOC103827634, LOC103827638, LOC103827675, LOC103827676, LOC103827700, LOC103827745, LOC103827747, LOC103827751, LOC103827803, LOC103827807, LOC103827822, LOC103827880, LOC103827885, LOC103827888, LOC103827900, LOC103827901, LOC103827937,
LOC103827954, LOC103827973, LOC103828023, LOC103828031, LOC103828051, LOC103828105, LOC103828156, LOC103828169, LOC103828172, LOC103828201, LOC103828226, LOC103828240, LOC103828321, LOC103828383, LOC103828391, LOC103828393, LOC103828407, LOC103828421, LOC103828434, LOC103828435, LOC103828498, LOC103828507, LOC103828511, LOC103828513, LOC103828528,
LOC103828548, LOC103828561, LOC103828565, LOC103828577, LOC103828580, LOC103828581, LOC103828635, LOC103828655, LOC103828733, LOC103828744, LOC103828779, LOC103828786, LOC103828794, LOC103828822, LOC103828829, LOC103828885, LOC103828914, LOC103828930, LOC103828964, LOC103828995, LOC103829012, LOC103829014, LOC103829024, LOC103829038, LOC103829061,
LOC103829063, LOC103829069, LOC103829077, LOC103829086, LOC103829114, LOC103829119, LOC103829121, LOC103829125, LOC103829143, LOC103829149, LOC103829151, LOC103829152, LOC103829153, LOC103829164, LOC103829196, LOC103829200, LOC103829201, LOC103829232, LOC103829245, LOC103829297, LOC103829334, LOC103829389, LOC103829390, LOC103829394, LOC103829404,
LOC103829425, LOC103829433, LOC103829455, LOC103829456, LOC103829460, LOC103829467, LOC103829469, LOC103829525, LOC103829527, LOC103829546, LOC103829556, LOC103829558, LOC103829569, LOC103829612, LOC103829630, LOC103829636, LOC103829639, LOC103829664, LOC103829674, LOC103829688, LOC103829691, LOC103829705, LOC103829718, LOC103829790, LOC103829810,
LOC103829820, LOC103829828, LOC103829842, LOC103829853, LOC103829878, LOC103829910, LOC103829941, LOC103829942, LOC103829952, LOC103829960, LOC103829973, LOC103829989, LOC103830044, LOC103830052, LOC103830093, LOC103830094, LOC103830097, LOC103830141, LOC103830144, LOC103830178, LOC103830220, LOC103830233, LOC103830254, LOC103830271, LOC103830273,
LOC103830278, LOC103830281, LOC103830284, LOC103830295, LOC103830304, LOC103830322, LOC103830344, LOC103830351, LOC103830365, LOC103830372, LOC103830373, LOC103830385, LOC103830386, LOC103830395, LOC103830398, LOC103830444, LOC103830447, LOC103830448, LOC103830450, LOC103830501, LOC103830504, LOC103830543, LOC103830564, LOC103830590, LOC103830607,
LOC103830608, LOC103830632, LOC103830635, LOC103830654, LOC103830661, LOC103830685, LOC103830735, LOC103830755, LOC103830759, LOC103830761, LOC103830762, LOC103830805, LOC103830806, LOC103830817, LOC103830832, LOC103830834, LOC103830844, LOC103830856, LOC103830863, LOC103830881, LOC103831007, LOC103831034, LOC103831043, LOC103831049, LOC103831080,
LOC103831094, LOC103831113, LOC103831150, LOC103831220, LOC103831259, LOC103831287, LOC103831307, LOC103831342, LOC103831409, LOC103831411, LOC103831441, LOC103831484, LOC103831508, LOC103831511, LOC103831537, LOC103831538, LOC103831542, LOC103831544, LOC103831560, LOC103831575, LOC103831576, LOC103831595, LOC103831639, LOC103831658, LOC103831680,
LOC103831682, LOC103831683, LOC103831694, LOC103831697, LOC103831698, LOC103831699, LOC103831716, LOC103831720, LOC103831743, LOC103831780, LOC103831793, LOC103831803, LOC103831863, LOC103831867, LOC103831868, LOC103831886, LOC103831890, LOC103831909, LOC103831911, LOC103831920, LOC103831950, LOC103831978, LOC103831979, LOC103832031, LOC103832060,
LOC103832063, LOC103832066, LOC103832077, LOC103832089, LOC103832145, LOC103832170, LOC103832171, LOC103832189, LOC103832205, LOC103832220, LOC103832251, LOC103832276, LOC103832285, LOC103832306, LOC103832340, LOC103832342, LOC103832350, LOC103832353, LOC103832365, LOC103832366, LOC103832368, LOC103832375, LOC103832384, LOC103832427, LOC103832430,
LOC103832441, LOC103832444, LOC103832461, LOC103832474, LOC103832483, LOC103832499, LOC103832500, LOC103832512, LOC103832513, LOC103832516, LOC103832530, LOC103832540, LOC103832556, LOC103832557, LOC103832566, LOC103832594, LOC103832610, LOC103832639, LOC103832713, LOC103832720, LOC103832789, LOC103832834, LOC103832839, LOC103832849, LOC103832871,
LOC103832875, LOC103832876, LOC103832892, LOC103832949, LOC103832970, LOC103833029, LOC103833076, LOC103833088, LOC103833108, LOC103833110, LOC103833166, LOC103833187, LOC103833190, LOC103833207, LOC103833282, LOC103833325, LOC103833358, LOC103833360, LOC103833388, LOC103833400, LOC103833420, LOC103833493, LOC103833521, LOC103833543, LOC103833554,
LOC103833566, LOC103833616, LOC103833656, LOC103833663, LOC103833699, LOC103833737, LOC103833745, LOC103833764, LOC103833785, LOC103833792, LOC103833828, LOC103833891, LOC103833896, LOC103833977, LOC103833982, LOC103833984, LOC103834014, LOC103834020, LOC103834111, LOC103834112, LOC103834113, LOC103834128, LOC103834156, LOC103834181, LOC103834183,
LOC103834206, LOC103834207, LOC103834208, LOC103834212, LOC103834214, LOC103834253, LOC103834269, LOC103834312, LOC103834331, LOC103834332, LOC103834382, LOC103834426, LOC103834441, LOC103834484, LOC103834507, LOC103834581, LOC103834589, LOC103834658, LOC103834696, LOC103834753, LOC103834759, LOC103834778, LOC103834782, LOC103834829, LOC103834860,
LOC103834876, LOC103834884, LOC103834915, LOC103834959, LOC103834982, LOC103835139, LOC103835147, LOC103835167, LOC103835177, LOC103835186, LOC103835201, LOC103835203, LOC103835208, LOC103835209, LOC103835213, LOC103835238, LOC103835249, LOC103835252, LOC103835326, LOC103835331, LOC103835397, LOC103835398, LOC103835400, LOC103835439, LOC103835474,
LOC103835476, LOC103835525, LOC103835558, LOC103835566, LOC103835618, LOC103835621, LOC103835626, LOC103835634, LOC103835739, LOC103835740, LOC103835742, LOC103835766, LOC103835791, LOC103835821, LOC103835830, LOC103835863, LOC103835895, LOC103835917, LOC103835923, LOC103835935, LOC103835997, LOC103836025, LOC103836043, LOC103836051, LOC103836060,
LOC103836085, LOC103836086, LOC103836125, LOC103836138, LOC103836139, LOC103836158, LOC103836163, LOC103836282, LOC103836337, LOC103836375, LOC103836394, LOC103836433, LOC103836440, LOC103836464, LOC103836504, LOC103836506, LOC103836508, LOC103836513, LOC103836537, LOC103836547, LOC103836599, LOC103836600, LOC103836630, LOC103836632, LOC103836638,
LOC103836669, LOC103836686, LOC103836697, LOC103836703, LOC103836707, LOC103836743, LOC103836745, LOC103836779, LOC103836780, LOC103836797, LOC103836853, LOC103836854, LOC103836872, LOC103836892, LOC103836897, LOC103836938, LOC103836944, LOC103836977, LOC103837007, LOC103837029, LOC103837031, LOC103837036, LOC103837076, LOC103837106, LOC103837110,
LOC103837122, LOC103837134, LOC103837138, LOC103837140, LOC103837176, LOC103837229, LOC103837277, LOC103837310, LOC103837320, LOC103837321, LOC103837345, LOC103837369, LOC103837370, LOC103837399, LOC103837413, LOC103837466, LOC103837477, LOC103837481, LOC103837509, LOC103837515, LOC103837525, LOC103837542, LOC103837550, LOC103837571, LOC103837581,
LOC103837586, LOC103837601, LOC103837602, LOC103837603, LOC103837605, LOC103837606, LOC103837608, LOC103837612, LOC103837613, LOC103837684, LOC103837686, LOC103837738, LOC103837748, LOC103837776, LOC103837787, LOC103837788, LOC103837803, LOC103837845, LOC103837852, LOC103837868, LOC103837871, LOC103837879, LOC103837897, LOC103837904, LOC103837961,
LOC103837971, LOC103838018, LOC103838079, LOC103838095, LOC103838115, LOC103838116, LOC103838144, LOC103838203, LOC103838204, LOC103838238, LOC103838240, LOC103838253, LOC103838263, LOC103838294, LOC103838295, LOC103838305, LOC103838306, LOC103838328, LOC103838335, LOC103838353, LOC103838370, LOC103838502, LOC103838515, LOC103838593, LOC103838606,
LOC103838620, LOC103838652, LOC103838684, LOC103838804, LOC103838812, LOC103838859, LOC103838896, LOC103838956, LOC103838958, LOC103838959, LOC103839020, LOC103839029, LOC103839030, LOC103839039, LOC103839040, LOC103839051, LOC103839067, LOC103839068, LOC103839075, LOC103839090, LOC103839096, LOC103839107, LOC103839161, LOC103839174, LOC103839189,
LOC103839241, LOC103839277, LOC103839302, LOC103839321, LOC103839323, LOC103839324, LOC103839325, LOC103839354, LOC103839366, LOC103839367, LOC103839436, LOC103839464, LOC103839511, LOC103839532, LOC103839539, LOC103839558, LOC103839598, LOC103839601, LOC103839619, LOC103839644, LOC103839652, LOC103839660, LOC103839661, LOC103839668, LOC103839671,
LOC103839709, LOC103839722, LOC103839723, LOC103839731, LOC103839813, LOC103839815, LOC103839947, LOC103840007, LOC103840067, LOC103840147, LOC103840176, LOC103840178, LOC103840181, LOC103840210, LOC103840211, LOC103840263, LOC103840369, LOC103840391, LOC103840392, LOC103840397, LOC103840454, LOC103840472, LOC103840488, LOC103840509, LOC103840514,
LOC103840525, LOC103840535, LOC103840585, LOC103840641, LOC103840646, LOC103840670, LOC103840676, LOC103840688, LOC103840698, LOC103840715, LOC103840717, LOC103840772, LOC103840799, LOC103840816, LOC103840824, LOC103840913, LOC103840945, LOC103840977, LOC103841021, LOC103841047, LOC103841052, LOC103841053, LOC103841079, LOC103841080, LOC103841081,
LOC103841118, LOC103841122, LOC103841131, LOC103841148, LOC103841150, LOC103841157, LOC103841170, LOC103841198, LOC103841210, LOC103841216, LOC103841232, LOC103841233, LOC103841235, LOC103841283, LOC103841284, LOC103841303, LOC103841308, LOC103841314, LOC103841321, LOC103841328, LOC103841346, LOC103841360, LOC103841361, LOC103841367, LOC103841368,
LOC103841447, LOC103841461, LOC103841491, LOC103841511, LOC103841541, LOC103841579, LOC103841589, LOC103841591, LOC103841624, LOC103841628, LOC103841639, LOC103841647, LOC103841652, LOC103841661, LOC103841672, LOC103841699, LOC103841705, LOC103841706, LOC103841707, LOC103841734, LOC103841740, LOC103841744, LOC103841749, LOC103841773, LOC103841785,
LOC103841794, LOC103841801, LOC103841808, LOC103841809, LOC103841818, LOC103841829, LOC103841899, LOC103841911, LOC103841927, LOC103841929, LOC103841986, LOC103842032, LOC103842040, LOC103842045, LOC103842046, LOC103842054, LOC103842082, LOC103842108, LOC103842112, LOC103842117, LOC103842129, LOC103842161, LOC103842175, LOC103842177, LOC103842178,
LOC103842191, LOC103842193, LOC103842199, LOC103842244, LOC103842254, LOC103842255, LOC103842281, LOC103842298, LOC103842306, LOC103842315, LOC103842317, LOC103842331, LOC103842333, LOC103842343, LOC103842348, LOC103842382, LOC103842416, LOC103842445, LOC103842497, LOC103842498, LOC103842499, LOC103842514, LOC103842541, LOC103842559, LOC103842581,
LOC103842587, LOC103842601, LOC103842611, LOC103842640, LOC103842689, LOC103842690, LOC103842696, LOC103842698, LOC103842730, LOC103842759, LOC103842777, LOC103842809, LOC103842850, LOC103842862, LOC103842865, LOC103842872, LOC103842879, LOC103842904, LOC103842919, LOC103842946, LOC103842954, LOC103842971, LOC103842981, LOC103843027, LOC103843028,
LOC103843051, LOC103843061, LOC103843095, LOC103843098, LOC103843172, LOC103843177, LOC103843186, LOC103843212, LOC103843217, LOC103843266, LOC103843274, LOC103843288, LOC103843343, LOC103843350, LOC103843356, LOC103843360, LOC103843434, LOC103843463, LOC103843464, LOC103843469, LOC103843498, LOC103843500, LOC103843514, LOC103843515, LOC103843518,
LOC103843519, LOC103843550, LOC103843557, LOC103843564, LOC103843591, LOC103843593, LOC103843649, LOC103843672, LOC103843674, LOC103843689, LOC103843691, LOC103843692, LOC103843700, LOC103843705, LOC103843746, LOC103843758, LOC103843765, LOC103843815, LOC103843816, LOC103843820, LOC103843821, LOC103843827, LOC103843828, LOC103843841, LOC103843855,
LOC103843869, LOC103843891, LOC103843894, LOC103843929, LOC103843958, LOC103843969, LOC103843972, LOC103843973, LOC103844010, LOC103844015, LOC103844019, LOC103844056, LOC103844062, LOC103844063, LOC103844064, LOC103844070, LOC103844101, LOC103844149, LOC103844152, LOC103844178, LOC103844190, LOC103844196, LOC103844206, LOC103844233, LOC103844234,
LOC103844258, LOC103844287, LOC103844289, LOC103844297, LOC103844320, LOC103844321, LOC103844323, LOC103844332, LOC103844362, LOC103844363, LOC103844368, LOC103844404, LOC103844412, LOC103844459, LOC103844523, LOC103844551, LOC103844556, LOC103844558, LOC103844572, LOC103844582, LOC103844595, LOC103844603, LOC103844604, LOC103844605, LOC103844610,
LOC103844636, LOC103844642, LOC103844675, LOC103844699, LOC103844756, LOC103844776, LOC103844789, LOC103844839, LOC103844845, LOC103844890, LOC103844921, LOC103844958, LOC103844986, LOC103845000, LOC103845001, LOC103845003, LOC103845006, LOC103845047, LOC103845049, LOC103845071, LOC103845095, LOC103845099, LOC103845100, LOC103845143, LOC103845144,
LOC103845166, LOC103845171, LOC103845181, LOC103845226, LOC103845235, LOC103845247, LOC103845248, LOC103845249, LOC103845250, LOC103845262, LOC103845265, LOC103845271, LOC103845327, LOC103845369, LOC103845380, LOC103845384, LOC103845403, LOC103845404, LOC103845470, LOC103845480, LOC103845511, LOC103845618, LOC103845623, LOC103845631, LOC103845657,
LOC103845672, LOC103845700, LOC103845706, LOC103845707, LOC103845717, LOC103845721, LOC103845750, LOC103845826, LOC103845837, LOC103845875, LOC103845896, LOC103845904, LOC103845916, LOC103845944, LOC103846022, LOC103846049, LOC103846072, LOC103846076, LOC103846098, LOC103846099, LOC103846176, LOC103846192, LOC103846233, LOC103846234, LOC103846258,
LOC103846270, LOC103846275, LOC103846285, LOC103846289, LOC103846292, LOC103846294, LOC103846298, LOC103846299, LOC103846300, LOC103846334, LOC103846367, LOC103846379, LOC103846389, LOC103846390, LOC103846430, LOC103846463, LOC103846468, LOC103846476, LOC103846484, LOC103846498, LOC103846514, LOC103846523, LOC103846535, LOC103846561, LOC103846584,
LOC103846587, LOC103846590, LOC103846604, LOC103846614, LOC103846694, LOC103846700, LOC103846757, LOC103846815, LOC103846821, LOC103846822, LOC103846842, LOC103846844, LOC103846873, LOC103846898, LOC103846914, LOC103846915, LOC103846948, LOC103846949, LOC103846955, LOC103846957, LOC103846972, LOC103846977, LOC103846984, LOC103846999, LOC103847015,
LOC103847020, LOC103847043, LOC103847066, LOC103847073, LOC103847085, LOC103847086, LOC103847087, LOC103847090, LOC103847139, LOC103847168, LOC103847184, LOC103847190, LOC103847205, LOC103847215, LOC103847225, LOC103847236, LOC103847245, LOC103847250, LOC103847252, LOC103847258, LOC103847272, LOC103847273, LOC103847417, LOC103847419, LOC103847432,
LOC103847442, LOC103847452, LOC103847465, LOC103847483, LOC103847487, LOC103847503, LOC103847508, LOC103847515, LOC103847524, LOC103847541, LOC103847555, LOC103847564, LOC103847576, LOC103847578, LOC103847583, LOC103847586, LOC103847595, LOC103847662, LOC103847690, LOC103847761, LOC103847839, LOC103847841, LOC103847962, LOC103847968, LOC103847980,
LOC103848014, LOC103848046, LOC103848047, LOC103848052, LOC103848074, LOC103848078, LOC103848098, LOC103848180, LOC103848188, LOC103848195, LOC103848204, LOC103848234, LOC103848242, LOC103848257, LOC103848369, LOC103848381, LOC103848389, LOC103848400, LOC103848406, LOC103848425, LOC103848511, LOC103848535, LOC103848544, LOC103848559, LOC103848589,
LOC103848615, LOC103848634, LOC103848635, LOC103848663, LOC103848671, LOC103848699, LOC103848727, LOC103848731, LOC103848748, LOC103848765, LOC103848777, LOC103848816, LOC103848853, LOC103848861, LOC103848862, LOC103848863, LOC103848884, LOC103848914, LOC103848947, LOC103848983, LOC103848993, LOC103849000, LOC103849030, LOC103849040, LOC103849056,
LOC103849104, LOC103849153, LOC103849195, LOC103849206, LOC103849211, LOC103849220, LOC103849225, LOC103849243, LOC103849253, LOC103849273, LOC103849290, LOC103849417, LOC103849421, LOC103849467, LOC103849498, LOC103849584, LOC103849612, LOC103849640, LOC103849661, LOC103849665, LOC103849753, LOC103849768, LOC103849773, LOC103849775, LOC103849830,
LOC103849859, LOC103849863, LOC103849864, LOC103849912, LOC103849952, LOC103849953, LOC103850040, LOC103850073, LOC103850089, LOC103850130, LOC103850158, LOC103850160, LOC103850169, LOC103850180, LOC103850226, LOC103850233, LOC103850245, LOC103850318, LOC103850327, LOC103850359, LOC103850361, LOC103850396, LOC103850415, LOC103850429, LOC103850436,
LOC103850471, LOC103850513, LOC103850516, LOC103850519, LOC103850533, LOC103850542, LOC103850545, LOC103850560, LOC103850584, LOC103850585, LOC103850610, LOC103850612, LOC103850618, LOC103850620, LOC103850626, LOC103850631, LOC103850676, LOC103850700, LOC103850708, LOC103850728, LOC103850780, LOC103850804, LOC103850821, LOC103850836, LOC103850857,
LOC103850873, LOC103850874, LOC103850877, LOC103850883, LOC103850911, LOC103850913, LOC103850920, LOC103850934, LOC103850941, LOC103850961, LOC103850962, LOC103850975, LOC103850981, LOC103850987, LOC103851006, LOC103851018, LOC103851038, LOC103851044, LOC103851057, LOC103851068, LOC103851069, LOC103851070, LOC103851096, LOC103851114, LOC103851162

Regulon: LOC103861414 targets
